Type IVB secretion/DNA transfer system in Loigolactobacillus backii TMW 1.1989

Genome GCF_001663675.1 (Bacilli); 1 of 7 orthologous groups present.

- DotG, Type IVB secretion/DNA transfer system protein DotG/IcmE, contains pentapeptide repeats (COG1357): AYR53_RS02350 (WP_068226033.1, 209 aa)
Not found in this genome: DotC (COG6034), DotD (COG6035), DotE (COG6036), DotF (COG6037), DotH (COG6038), DotN (COG6039)
